Selenocompound metabolism - Limosilactobacillus mucosae
KEGG pathway lmu00450
Organism: Limosilactobacillus mucosae (Prokaryotes > Bacteria > Bacilli > Limosilactobacillus)
Projected from a reference pathway through KEGG orthologs, so not all of it need apply to this organism.
Class: Metabolism > Metabolism of other amino acids

[Reactions]
* L-Selenocysteine => L-Alanine + Hydrogen selenide. L-Selenocysteine + Reduced acceptor <=> Hydrogen selenide + L-Alanine + Acceptor (R03599, EC 4.4.1.16). Catalysed by cysteine desulfurase / selenocysteine lyase: LBLM1_00605.
* L-Selenocysteine => L-Selenocystathionine. O-Phosphorylhomoserine + L-Selenocysteine <=> L-Selenocystathionine + Orthophosphate (R04944, EC 2.5.1.48). Catalysed by cystathionine gamma-synthase: LBLM1_02440.
* L-Selenocystathionine => Selenohomocysteine. L-Selenocystathionine + H2O <=> Selenohomocysteine + Ammonia + Pyruvate (R04941, EC 4.4.1.13). Catalysed by cysteine-S-conjugate beta-lyase: LBLM1_02435.
* L-Selenomethionine => Selenomethionyl-tRNA(Met). ATP + L-Selenomethionine + tRNA(Met) <=> AMP + Diphosphate + Selenomethionyl-tRNA(Met) (R04773, EC 6.1.1.10). Catalysed by methionyl-tRNA synthetase: LBLM1_10065.
* L-Selenocysteine => L-Selenocystathionine. O-Succinyl-L-homoserine + L-Selenocysteine <=> L-Selenocystathionine + Succinate (R04946, EC 2.5.1.48). Catalysed by cystathionine gamma-synthase: LBLM1_02440.
* Selenite => Hydrogen selenide. Hydrogen selenide + 3 NADP+ + 3 H2O <=> Selenite + 3 NADPH + 5 H+ (R03596, EC 1.8.1.9). Catalysed by thioredoxin reductase (NADPH): LBLM1_08825, LBLM1_09215.
* Methylselenic acid => Methaneselenol. 2 NADPH + 2 H+ + Methylselenic acid <=> 2 NADP+ + 2 H2O + Methaneselenol (R09372, EC 1.8.1.9). Catalysed by thioredoxin reductase (NADPH): LBLM1_08825, LBLM1_09215.
